Organism: Akkermansia muciniphila ATCC BAA-835. Proteins placed by automatic annotation (unreviewed entries).

Member: preQ1 synthase (EC 1.7.1.13). Genes: queF (Amuc_1886, B2UN89)
  7-aminomethyl-7-carbaguanine + 2 NADP(+) = 7-cyano-7-carbaguanine + 2 NADPH + 3 H(+) [RHEA:13409]
Member: tRNA-guanosine(34) preQ1 transglycosylase (EC 2.4.2.29). Genes: tgt (Amuc_0276, B2UMR2)
  7-aminomethyl-7-carbaguanine + guanosine(34) in tRNA = 7-aminomethyl-7-carbaguanosine(34) in tRNA + guanine [RHEA:24104]
Member: S-adenosylmethionine:tRNA ribosyltransferase-isomerase (EC 2.4.99.17). Genes: queA (Amuc_0713, B2UQ15)
  7-aminomethyl-7-carbaguanosine(34) in tRNA + S-adenosyl-L-methionine = epoxyqueuosine(34) in tRNA + adenine + L-methionine + 2 H(+) [RHEA:32155]

Pathway: tRNA-queuosine biosynthesis (trna modification) in Akkermansia muciniphila ATCC BAA-835.
